MapMan bin: Phytohormone action > auxin > biosynthesis
Species: Fragaria vesca
Database: MapMan bin assignment (PLAZA 5.0)
Identifier: 11.2.1
Parent bin: Phytohormone action > auxin
Child terms with annotated genes: Phytohormone action > auxin > biosynthesis > indole-3-pyruvic acid (IPyA) pathway (12); Phytohormone action > auxin > biosynthesis > indole-3-acetamide (IAM) pathway (1)

Phytohormone action > auxin > biosynthesis > indole-3-pyruvic acid (IPyA) pathway (12):
- FvH4_2g29930
- FvH4_2g20150
- FvH4_2g14550
- FvH4_4g25850
- FvH4_2g36220
- FvH4_1g04800
- FvH4_2g24750
- FvH4_4g05280
- FvH4_4g17980
- FvH4_5g05880
- FvH4_5g05900
- FvH4_2g15120

Phytohormone action > auxin > biosynthesis > indole-3-acetamide (IAM) pathway (1):
- FvH4_6g05640
